Glycerophospholipid metabolism in Algoriphagus locisalis

Class: Membrane lipid metabolism. Proteins placed by automatic annotation (unreviewed entries).

Member: glycerol-3-phosphate dehydrogenase [NAD(P)(+)] (EC 1.1.1.94); glycerol-3-phosphate dehydrogenase (NAD(+)) (EC 1.1.1.8). Genes: gpsA (SAMN04489724_1653, A0A1I7A3K3)
  sn-glycerol 3-phosphate + NAD(+) = dihydroxyacetone phosphate + NADH + H(+) [RHEA:11092]
  sn-glycerol 3-phosphate + NADP(+) = dihydroxyacetone phosphate + NADPH + H(+) [RHEA:11096]
